Pyrimidine metabolism - Leptospira kmetyi
KEGG pathway lkm00240
Organism: Leptospira kmetyi (Prokaryotes > Bacteria > Spirochaetota > Leptospira)
The steps and any description are KEGG's general ones. This genome's genes are matched to them by orthology.
Class: Metabolism > Nucleotide metabolism

## Pyrimidine ribonucleotide biosynthesis, UMP => UDP/UTP,CDP/CTP (module M00052, complete in this genome)
(1) UMP <=> UDP. ATP + UMP <=> ADP + UDP (R00158, EC 2.7.4.22). Catalysed by uridylate kinase: EFP84_17045.
(2) UDP <=> UTP. ATP + UDP <=> ADP + UTP (R00156, EC 2.7.4.6). Catalysed by nucleoside-diphosphate kinase: EFP84_10070.
(3) UTP => CTP. ATP + UTP + Ammonia <=> ADP + Orthophosphate + CTP (R00571, EC 6.3.4.2). Catalysed by CTP synthase: EFP84_01880. Alternatively: ATP + UTP + L-Glutamine + H2O <=> ADP + Orthophosphate + CTP + L-Glutamate (R00573, EC 6.3.4.2). Catalysed by CTP synthase: EFP84_01880.
(4) CTP <=> CDP. ATP + CDP <=> ADP + CTP (R00570, EC 2.7.4.6). Catalysed by nucleoside-diphosphate kinase: EFP84_10070.

## De novo pyrimidine biosynthesis, glutamine (+ PRPP) => UMP (module M00051, partly present)
(1) L-Glutamine => Carbamoyl phosphate. 2 ATP + L-Glutamine + HCO3- + H2O <=> 2 ADP + Orthophosphate + L-Glutamate + Carbamoyl phosphate (R00575, EC 6.3.5.5). Catalysed by carbamoyl-phosphate synthase large subunit: EFP84_15915; carbamoyl-phosphate synthase small subunit: EFP84_16235.
(2) Carbamoyl phosphate => N-Carbamoyl-L-aspartate. Carbamoyl phosphate + L-Aspartate <=> Orthophosphate + N-Carbamoyl-L-aspartate (R01397, EC 2.1.3.2). Catalysed by aspartate carbamoyltransferase catalytic subunit: pyrB (EFP84_16795).
(3) N-Carbamoyl-L-aspartate <=> (S)-Dihydroorotate. (S)-Dihydroorotate + H2O <=> N-Carbamoyl-L-aspartate (R01993, EC 3.5.2.3). Catalysed by dihydroorotase: EFP84_09045.
(4) (S)-Dihydroorotate <=> Orotate. (S)-Dihydroorotate + Quinone <=> Orotate + Hydroquinone (R01868, EC 1.3.5.2). Catalysed by dihydroorotate dehydrogenase: EFP84_10510.
(5) Orotate + 5-Phospho-alpha-D-ribose 1-diphosphate <=> Orotidine 5'-phosphate. Orotidine 5'-phosphate + Diphosphate <=> Orotate + 5-Phospho-alpha-D-ribose 1-diphosphate (R01870, EC 2.4.2.10). Catalysed by orotate phosphoribosyltransferase: pyrE (EFP84_04580).
(6) Orotidine 5'-phosphate => UMP. Orotidine 5'-phosphate <=> UMP + CO2 (R00965, EC 4.1.1.23). Catalysed by orotidine-5'-phosphate decarboxylase: pyrF (EFP84_19940).

## Pyrimidine deoxyribonucleotide biosynthesis, UDP => dTTP (module M00938, partly present)
(1) UDP => dUDP. dUDP + Thioredoxin disulfide + H2O <=> Thioredoxin + UDP (R02018, EC 1.17.4.1). Catalysed by ribonucleoside-diphosphate reductase alpha chain: EFP84_02085.
(2) dUDP <=> dUTP. ATP + dUDP <=> ADP + dUTP (R02331, EC 2.7.4.6). Catalysed by nucleoside-diphosphate kinase: EFP84_10070.
(3) dUTP => dUMP. dUTP + H2O <=> dUMP + Diphosphate (R02100, EC 3.6.1.23). Catalysed by dUTP diphosphatase: EFP84_17215.
(4) dUMP => dTMP. Reaction R02101 or R06613. No gene is listed for this step.
(5) dTMP => dTDP. ATP + dTMP <=> ADP + dTDP (R02094, EC 2.7.4.9). Catalysed by dTMP kinase: tmk (EFP84_15840).
(6) dTDP <=> dTTP. ATP + dTDP <=> ADP + dTTP (R02093, EC 2.7.4.6). Catalysed by nucleoside-diphosphate kinase: EFP84_10070.

## Deoxyribonucleotide biosynthesis, ADP/GDP/CDP/UDP => dATP/dGTP/dCTP/dUTP (module M00053, partly present)
(1) ADP => dADP. dADP + Thioredoxin disulfide + H2O <=> Thioredoxin + ADP (R02017, EC 1.17.4.1). Catalysed by ribonucleoside-diphosphate reductase alpha chain: EFP84_02085.
(2) dADP => dATP. ATP + dADP <=> ADP + dATP (R01137, EC 2.7.4.6). Catalysed by nucleoside-diphosphate kinase: EFP84_10070.
(3) New starting compound: GDP => dGDP. dGDP + Thioredoxin disulfide + H2O <=> GDP + Thioredoxin (R02019, EC 1.17.4.1). Catalysed by ribonucleoside-diphosphate reductase alpha chain: EFP84_02085.
(4) dGDP => dGTP. ATP + dGDP <=> ADP + dGTP (R01857, EC 2.7.4.6). Catalysed by nucleoside-diphosphate kinase: EFP84_10070.
(5) New starting compound: CDP => dCDP. dCDP + Thioredoxin disulfide + H2O <=> Thioredoxin + CDP (R02024, EC 1.17.4.1). Catalysed by ribonucleoside-diphosphate reductase alpha chain: EFP84_02085.
(6) dCDP <=> dCTP. ATP + dCDP <=> ADP + dCTP (R02326, EC 2.7.4.6). Catalysed by nucleoside-diphosphate kinase: EFP84_10070.
(7) New starting compound: UDP => dUDP. Reaction R02018 (EFP84_02085), as in step 1 of module M00938.
(8) dUDP <=> dUTP. Reaction R02331 (EFP84_10070), as in step 2 of module M00938.

## Further reactions
UMP => Uridine. UMP + H2O <=> Uridine + Orthophosphate (R00963, EC 3.1.3.5). Catalysed by 5'/3'-nucleotidase: surE (EFP84_08350).
Uridine <=> Uracil. Uridine + Orthophosphate <=> Uracil + alpha-D-Ribose 1-phosphate (R01876, EC 2.4.2.2). Catalysed by purine/pyrimidine-nucleoside phosphorylase: EFP84_12405.
dUMP => dUDP. ATP + dUMP <=> ADP + dUDP (R02098, EC 2.7.4.9). Catalysed by dTMP kinase: tmk.
dUMP => Deoxyuridine. dUMP + H2O <=> Deoxyuridine + Orthophosphate (R02102, EC 3.1.3.5). Catalysed by 5'/3'-nucleotidase: surE.
Deoxyuridine <=> Uracil. Deoxyuridine + Orthophosphate <=> Uracil + 2-Deoxy-D-ribose 1-phosphate (R02484, EC 2.4.2.4). Catalysed by thymidine phosphorylase: EFP84_09010.
dTMP => Thymidine. dTMP + H2O <=> Thymidine + Orthophosphate (R01569, EC 3.1.3.5). Catalysed by 5'/3'-nucleotidase: surE.
Thymidine <=> Thymine + 2-Deoxy-D-ribose 1-phosphate. Thymidine + Orthophosphate <=> Thymine + 2-Deoxy-D-ribose 1-phosphate (R01570, EC 2.4.2.2, 2.4.2.4). Catalysed by thymidine phosphorylase: EFP84_09010; purine/pyrimidine-nucleoside phosphorylase: EFP84_12405.
dTTP => dTMP. dTTP + H2O <=> dTMP + Diphosphate (R11323, EC 3.6.1.9, 3.6.1.-). Catalysed by nucleoside triphosphate diphosphatase: EFP84_12190; nucleoside triphosphate pyrophosphatase: EFP84_10940.
UTP => UMP. UTP + H2O <=> UMP + Diphosphate (R00662, EC 3.6.1.9, 3.6.1.-). Catalysed by nucleoside triphosphate diphosphatase: EFP84_12190; nucleoside triphosphate pyrophosphatase: EFP84_10940.
CTP => CMP. CTP + H2O <=> CMP + Diphosphate (R00515, EC 3.6.1.9, 3.6.1.-). Catalysed by nucleoside triphosphate diphosphatase: EFP84_12190; nucleoside triphosphate pyrophosphatase: EFP84_10940.
Cytosine <=> Cytidine. Cytidine + Orthophosphate <=> Cytosine + alpha-D-Ribose 1-phosphate (R02296, EC 2.4.2.2). Catalysed by purine/pyrimidine-nucleoside phosphorylase: EFP84_12405.
CMP => Cytidine. CMP + H2O <=> Cytidine + Orthophosphate (R00511, EC 3.1.3.5). Catalysed by 5'/3'-nucleotidase: surE.
CMP <=> CDP. ATP + CMP <=> ADP + CDP (R00512, EC 2.7.4.25). Catalysed by CMP/dCMP kinase: EFP84_16325.
dCMP => Deoxycytidine. dCMP + H2O <=> Deoxycytidine + Orthophosphate (R01664, EC 3.1.3.5). Catalysed by 5'/3'-nucleotidase: surE.
dCMP <=> dCDP. ATP + dCMP <=> ADP + dCDP (R01665, EC 2.7.4.25). Catalysed by CMP/dCMP kinase: EFP84_16325.
2'-Deoxy-5-hydroxymethylcytidine-5'-diphosphate => 2'-Deoxy-5-hydroxymethylcytidine-5'-triphosphate. 2'-Deoxy-5-hydroxymethylcytidine-5'-diphosphate + ATP <=> 2'-Deoxy-5-hydroxymethylcytidine-5'-triphosphate + ADP (R00139, EC 2.7.4.6). Catalysed by nucleoside-diphosphate kinase: EFP84_10070.
dCTP => dUTP. dCTP + H2O <=> dUTP + Ammonia (R02325, EC 3.5.4.13). Catalysed by dCTP deaminase: EFP84_11190.
3'-UMP => Uridine. 3'-UMP + H2O <=> Uridine + Orthophosphate (R01877, EC 3.1.3.6). Catalysed by 5'/3'-nucleotidase: surE.
3'-CMP => Cytidine. 3'-CMP + H2O <=> Cytidine + Orthophosphate (R02370, EC 3.1.3.6). Catalysed by 5'/3'-nucleotidase: surE.

## Compounds on the reference map, across all species
UDP; DNA; RNA; CMP; CTP; L-Glutamine; UTP; Urea; beta-Alanine; UMP; Uracil; CDP; 5-Phospho-alpha-D-ribose 1-diphosphate; Carbamoyl phosphate; Thymine; Thymidine; 3-Oxopropanoate; dCMP; Orotate; Uridine; (S)-Dihydroorotate; dTDP; dTMP; dUMP; Cytosine; Malonate; 5,6-Dihydrouracil; N-Carbamoyl-L-aspartate; dCTP; dTTP; dUTP; Cytidine; Deoxyuridine; 2-Deoxy-D-ribose 1-phosphate; dCDP; Barbiturate; Deoxycytidine; 3',5'-Cyclic CMP; 3-Hydroxypropanoate; Orotidine 5'-phosphate; Pseudouridine 5'-phosphate; (R)-3-Amino-2-methylpropanoate; dUDP; 3'-UMP; Carbamate; Pseudouridine; Methylmalonate; 2',3'-Cyclic CMP; 2',3'-Cyclic UMP; 5-Methylcytosine; 3-Ureidopropionate; 5-Hydroxymethyldeoxycytidylate; 5-Methylbarbiturate; 3'-CMP; P1,P4-Bis(5'-uridyl) tetraphosphate; 2'-Deoxy-5-hydroxymethylcytidine-5'-diphosphate; 2'-Deoxy-5-hydroxymethylcytidine-5'-triphosphate; 3-Oxo-3-ureidopropanoate; (Z)-3-Ureidoacrylate peracid; (Z)-3-Peroxyaminoacrylate; Aminoacrylate; Ureidoacrylate; 3-Oxo-3-ureidoisobutyrate; (R)-5,6-Dihydrothymine; (R)-3-Ureidoisobutyrate; 3',5'-Cyclic UMP

## Modules complete in this genome
Pyrimidine ribonucleotide biosynthesis, UMP => UDP/UTP,CDP/CTP (M00052)

## Related pathways
Pentose phosphate pathway; Arginine biosynthesis; Alanine, aspartate and glutamate metabolism; Valine, leucine and isoleucine degradation; beta-Alanine metabolism
